# Styrene degradation - Nitrospira defluvii
KEGG pathway nde00643
Organism: Nitrospira defluvii (Prokaryotes > Bacteria > Nitrospirota > Nitrospira)
Projected from a reference pathway through KEGG orthologs, so not all of it need apply to this organism.
Class: Metabolism > Xenobiotics biodegradation and metabolism

Reactions
  Homogentisate => 4-Maleylacetoacetate. Homogentisate + Oxygen <=> 4-Maleylacetoacetate (R02519, EC 1.13.11.5). Catalysed by homogentisate 1,2-dioxygenase: NIDE3110.
  3-Vinylcatechol => 2-Hydroxy-6-oxoocta-2,4,7-trienoate. 3-Vinylcatechol + Oxygen <=> 2-Hydroxy-6-oxoocta-2,4,7-trienoate (R05404, EC 1.13.11.2). Catalysed by catechol 2,3-dioxygenase: NIDE0016.
